Organism: Brassica oleracea
Source: MapMan bin assignment (PLAZA 5.0)

Genes assigned to this bin (2):
- BolC6t37390H
- BolC8t50549H

MapMan bin: Protein biosynthesis > organelle machinery > plastidial ribosome > large ribosomal subunit proteome > component psRPL17
Identifier: 17.7.2.1.15
Parent bin: Protein biosynthesis > organelle machinery > plastidial ribosome > large ribosomal subunit proteome
